A KEGG organism pathway
Organism: Desulfobaculum bizertense (Prokaryotes > Bacteria > Thermodesulfobacteriota > Desulfobaculum)
Projected from a reference pathway through KEGG orthologs, so not all of it need apply to this organism.

## Reaction sequence 1 (genes listed for only part of it)
1) Pyruvate => (R)-2-Methylmalate. Reaction R07399. No gene is listed for this step.
2) (R)-2-Methylmalate <=> 2-Methylmaleate. (R)-2-Methylmalate <=> 2-Methylmaleate + H2O (R03896, EC 4.2.1.35). Catalysed by 3-isopropylmalate/(R)-2-methylmalate dehydratase large subunit: leuC (LWC08_01370); 3-isopropylmalate/(R)-2-methylmalate dehydratase small subunit: LWC08_01375.
3) 2-Methylmaleate <=> D-erythro-3-Methylmalate. 2-Methylmaleate + H2O <=> D-erythro-3-Methylmalate (R03898, EC 4.2.1.35). Catalysed by 3-isopropylmalate/(R)-2-methylmalate dehydratase large subunit: leuC; 3-isopropylmalate/(R)-2-methylmalate dehydratase small subunit: LWC08_01375.
4) D-erythro-3-Methylmalate <=> 2-Oxobutanoate. 2-Oxobutanoate + CO2 + NADH + H+ <=> D-erythro-3-Methylmalate + NAD+ (R00994, EC 1.1.1.85). Catalysed by 3-isopropylmalate dehydrogenase: leuB (LWC08_01380).

## Further reactions
  Pyruvate => (S)-2-Acetolactate. (S)-2-Acetolactate + CO2 <=> 2 Pyruvate (R00226, EC 2.2.1.6). Catalysed by acetolactate synthase I/II/III large subunit: ilvB (LWC08_10115); acetolactate synthase I/III small subunit: ilvN (LWC08_10120).

Name of this pathway: C5-Branched dibasic acid metabolism - Desulfobaculum bizertense
KEGG pathway pbiz00660
Class: Metabolism > Carbohydrate metabolism
